Organism: Zea mays Ki3
Source: MaizeGDB_E2P2_Ki3 E2P2 pathway table (computationally predicted pathway/genome database)

Reaction steps:
1. (S)-(+)-allantoin + H2O => H+ + allantoate (EC 3.5.2.5)
   enzyme: allantoinase, encoded by Zm00029ab453070
2. H2O + allantoate => (S)-ureidoglycolate + urea (EC 3.5.3.4)
   no enzyme is linked to this step in the database

Genes (1): Zm00029ab453070

This is the pathway allantoin degradation to ureidoglycolate I (urea producing)

Identifier: PWY-5697
Pathway class: Allantoin Degradation
Evidence in the reference record: computational

Summary (from the reference record of this pathway):
Many organisms that degrade (S)-(+)-allantoin do so with the concomitant production of urea. There are two steps in which urea can form during allantoin degradation, and the first of them is the conversion of allantoate to (S)-ureidoglycolate (other organisms can perform this conversion with production of ammonia, see allantoin degradation to ureidoglycolate II (ammonia producing)). The enzyme responsible for this reaction is allantoicase, also known as allantoate amidinohydrolase. The urea that is formed is usually broken down to ammonia, either directly, by the enzyme urease, or in two steps, via the intermediate urea-1-carboxylate (see Urea Degradation).
